Organism: Rufibacter ruber. Proteins placed by automatic annotation (unreviewed entries).

Member: alpha,alpha-trehalose-phosphate synthase (UDP-forming) (EC 2.4.1.15). Genes: FHS90_002858 (A0A839GET9)
  D-glucose 6-phosphate + UDP-alpha-D-glucose = alpha,alpha-trehalose 6-phosphate + UDP + H(+) [RHEA:18889]
Other members. Genes: FHS90_004292 (A0A839GIU2)

Pathway: trehalose biosynthesis (glycan biosynthesis) in Rufibacter ruber.
